Pathway: Peptidoglycan biosynthesis - Stenotrophomonas maltophilia K279a
KEGG pathway sml00550
Organism: Stenotrophomonas maltophilia K279a (Prokaryotes > Bacteria > other Gammaproteobacteria > Stenotrophomonas)
The steps and any description are KEGG's general ones. This genome's genes are matched to them by orthology.
Class: Metabolism > Glycan biosynthesis and metabolism

Peptidoglycan is a macromolecule made of long aminosugar strands cross-linked by short peptides. It forms the cell wall in bacteria surrounding the cytoplasmic membrane. The glycan strands are typically comprised of repeating N-acetylglucosamine (GlcNAc) and N-acetylmuramic acid (MurNAc) disaccharides. Each MurNAc is linked to a peptide of three to five amino acid residues. Disaccharide subunits are first assembled on the cytoplasmic side of the bacterial membrane on a polyisoprenoid anchor (lipid I and II). Polymerization of disaccharide subunits by transglycosylases and cross-linking of glycan strands by transpeptidases occur on the other side of the membrane. Bacterial cell wall biosynthesis inhibitors form a major class of antibiotics.

Reactions:
UDP-N-acetyl-alpha-D-glucosamine => UDP-N-acetyl-3-(1-carboxyvinyl)-D-glucosamine. Phosphoenolpyruvate + UDP-N-acetyl-alpha-D-glucosamine <=> UDP-N-acetyl-3-(1-carboxyvinyl)-D-glucosamine + Orthophosphate (R00660, EC 2.5.1.7). Catalysed by UDP-N-acetylglucosamine 1-carboxyvinyltransferase: murA (Smlt1119).
UDP-N-acetyl-3-(1-carboxyvinyl)-D-glucosamine => UDP-N-acetylmuramate. UDP-N-acetylmuramate + NAD+ <=> UDP-N-acetyl-3-(1-carboxyvinyl)-D-glucosamine + NADH + H+ (R03191, EC 1.3.1.98). Catalysed by UDP-N-acetylmuramate dehydrogenase: murB (Smlt2127).
UDP-N-acetylmuramate => UDP-N-acetylmuramoyl-L-alanine. ATP + UDP-N-acetylmuramate + L-Alanine <=> ADP + Orthophosphate + UDP-N-acetylmuramoyl-L-alanine (R03193, EC 6.3.2.8). Catalysed by UDP-N-acetylmuramate--alanine ligase: murC (Smlt0756).
UDP-N-acetylmuramoyl-L-alanyl-gamma-D-glutamyl-L-lysine + D-Alanyl-D-alanine => UDPMurNAc(oyl-L-Ala-D-gamma-Glu-L-Lys-D-Ala-D-Ala). ATP + UDP-N-acetylmuramoyl-L-alanyl-gamma-D-glutamyl-L-lysine + D-Alanyl-D-alanine <=> ADP + Orthophosphate + UDPMurNAc(oyl-L-Ala-D-gamma-Glu-L-Lys-D-Ala-D-Ala) (R04573, EC 6.3.2.10). Catalysed by UDP-N-acetylmuramoyl-tripeptide--D-alanyl-D-alanine ligase: murF (Smlt0752).
UDPMurNAc(oyl-L-Ala-D-gamma-Glu-L-Lys-D-Ala-D-Ala) + di-trans,poly-cis-Undecaprenyl phosphate => MurAc(oyl-L-Ala-D-gamma-Glu-L-Lys-D-Ala-D-Ala)-diphospho-undecaprenol. UDPMurNAc(oyl-L-Ala-D-gamma-Glu-L-Lys-D-Ala-D-Ala) + di-trans,poly-cis-Undecaprenyl phosphate <=> UMP + MurAc(oyl-L-Ala-D-gamma-Glu-L-Lys-D-Ala-D-Ala)-diphospho-undecaprenol (R05629, EC 2.7.8.13). Catalysed by phospho-N-acetylmuramoyl-pentapeptide-transferase: mraY (Smlt0753).
MurAc(oyl-L-Ala-D-gamma-Glu-L-Lys-D-Ala-D-Ala)-diphospho-undecaprenol => Undecaprenyl-diphospho-N-acetylmuramoyl-(N-acetylglucosamine)-L-alanyl-gamma-D-glutamyl-L-lysyl-D-alanyl-D-alanine. MurAc(oyl-L-Ala-D-gamma-Glu-L-Lys-D-Ala-D-Ala)-diphospho-undecaprenol + UDP-N-acetyl-alpha-D-glucosamine <=> Undecaprenyl-diphospho-N-acetylmuramoyl-(N-acetylglucosamine)-L-alanyl-gamma-D-glutamyl-L-lysyl-D-alanyl-D-alanine + UDP (R05662, EC 2.4.1.227). Catalysed by UDP-N-acetylglucosamine--N-acetylmuramyl-(pentapeptide) pyrophosphoryl-undecaprenol N-acetylglucosamine transferase: murG (Smlt0755).
UDP-N-acetylmuramoyl-L-alanyl-D-glutamate => UDP-N-acetylmuramoyl-L-alanyl-gamma-D-glutamyl-meso-2,6-diaminopimelate. ATP + UDP-N-acetylmuramoyl-L-alanyl-D-glutamate + meso-2,6-Diaminoheptanedioate <=> ADP + Orthophosphate + UDP-N-acetylmuramoyl-L-alanyl-gamma-D-glutamyl-meso-2,6-diaminopimelate (R02788, EC 6.3.2.13). Catalysed by UDP-N-acetylmuramoyl-L-alanyl-D-glutamate--2,6-diaminopimelate ligase: murE (Smlt0751).
UDP-N-acetylmuramoyl-L-alanyl-gamma-D-glutamyl-meso-2,6-diaminopimelate + D-Alanyl-D-alanine => UDP-N-acetylmuramoyl-L-alanyl-D-glutamyl-6-carboxy-L-lysyl-D-alanyl-D-alanine. ATP + UDP-N-acetylmuramoyl-L-alanyl-gamma-D-glutamyl-meso-2,6-diaminopimelate + D-Alanyl-D-alanine <=> ADP + Orthophosphate + UDP-N-acetylmuramoyl-L-alanyl-D-glutamyl-6-carboxy-L-lysyl-D-alanyl-D-alanine (R04617, EC 6.3.2.10). Catalysed by UDP-N-acetylmuramoyl-tripeptide--D-alanyl-D-alanine ligase: murF.
UDP-N-acetylmuramoyl-L-alanyl-D-glutamyl-6-carboxy-L-lysyl-D-alanyl-D-alanine + di-trans,poly-cis-Undecaprenyl phosphate => Undecaprenyl-diphospho-N-acetylmuramoyl-L-alanyl-D-glutamyl-meso-2,6-diaminopimeloyl-D-alanyl-D-alanine. UDP-N-acetylmuramoyl-L-alanyl-D-glutamyl-6-carboxy-L-lysyl-D-alanyl-D-alanine + di-trans,poly-cis-Undecaprenyl phosphate <=> UMP + Undecaprenyl-diphospho-N-acetylmuramoyl-L-alanyl-D-glutamyl-meso-2,6-diaminopimeloyl-D-alanyl-D-alanine (R05630, EC 2.7.8.13). Catalysed by phospho-N-acetylmuramoyl-pentapeptide-transferase: mraY.
Undecaprenyl-diphospho-N-acetylmuramoyl-L-alanyl-D-glutamyl-meso-2,6-diaminopimeloyl-D-alanyl-D-alanine => Undecaprenyl-diphospho-N-acetylmuramoyl-(N-acetylglucosamine)-L-alanyl-D-glutamyl-meso-2,6-diaminopimeloyl-D-alanyl-D-alanine. Undecaprenyl-diphospho-N-acetylmuramoyl-L-alanyl-D-glutamyl-meso-2,6-diaminopimeloyl-D-alanyl-D-alanine + UDP-N-acetyl-alpha-D-glucosamine <=> Undecaprenyl-diphospho-N-acetylmuramoyl-(N-acetylglucosamine)-L-alanyl-D-glutamyl-meso-2,6-diaminopimeloyl-D-alanyl-D-alanine + UDP (R05032, EC 2.4.1.227). Catalysed by UDP-N-acetylglucosamine--N-acetylmuramyl-(pentapeptide) pyrophosphoryl-undecaprenol N-acetylglucosamine transferase: murG.
UDP-N-acetylmuramoyl-L-alanine => UDP-N-acetyl-alpha-D-muramoyl-L-alanyl-L-glutamate. ATP + UDP-N-acetylmuramoyl-L-alanine + L-Glutamate <=> ADP + Orthophosphate + UDP-N-acetyl-alpha-D-muramoyl-L-alanyl-L-glutamate (R12272, EC 6.3.2.53). Catalysed by UDP-N-acetylmuramoyl-L-alanine---L-glutamate ligase: murD (Smlt1170).
UDP-N-acetyl-alpha-D-muramoyl-L-alanyl-L-glutamate => UDP-N-acetylmuramoyl-L-alanyl-D-glutamate. ATP + UDP-N-acetyl-alpha-D-muramoyl-L-alanyl-L-glutamate + H2O <=> AMP + Diphosphate + UDP-N-acetylmuramoyl-L-alanyl-D-glutamate (R12271, EC 5.1.1.23). Catalysed by UDP-N-acetyl-alpha-D-muramoyl-L-alanyl-L-glutamate epimerase: Smlt1169.
UDP-N-acetyl-3-(1-carboxyvinyl)-D-glucosamine => UDP-N-acetylmuramate. UDP-N-acetylmuramate + NADP+ <=> UDP-N-acetyl-3-(1-carboxyvinyl)-D-glucosamine + NADPH + H+ (R03192, EC 1.3.1.98). Catalysed by UDP-N-acetylmuramate dehydrogenase: murB.
D-Alanine <=> D-Alanyl-D-alanine. ATP + 2 D-Alanine <=> ADP + Orthophosphate + D-Alanyl-D-alanine (R01150, EC 6.3.2.4). Catalysed by D-alanine-D-alanine ligase: ddlB (Smlt0757), ddlA (Smlt0211).
trans,trans-Farnesyl diphosphate => di-trans,poly-cis-Undecaprenyl diphosphate. trans,trans-Farnesyl diphosphate + 8 Isopentenyl diphosphate <=> di-trans,poly-cis-Undecaprenyl diphosphate + 8 Diphosphate (R06447, EC 2.5.1.31). Catalysed by undecaprenyl diphosphate synthase: uppS (Smlt1502).
di-trans,poly-cis-Undecaprenyl diphosphate => di-trans,poly-cis-Undecaprenyl phosphate. di-trans,poly-cis-Undecaprenyl diphosphate + H2O <=> di-trans,poly-cis-Undecaprenyl phosphate + Orthophosphate (R05627, EC 3.6.1.27). Catalysed by undecaprenyl-diphosphatase: Smlt0150; undecaprenyl-diphosphatase: Smlt0972.

Other genes on the map:
mtgA (Smlt3642): putative monofunctional biosynthetic peptidoglycan transglycosylase [K03814; EC 2.4.99.28]
mrcA (Smlt3826): putative penicillin-binding protein [K05366; EC 2.4.99.28, 3.4.16.4]
mrcB (Smlt3681): putative penicillin-binding protein 1B [K05365; EC 2.4.99.28, 3.4.16.4]
pbpC (Smlt3602): putative penicillin-binding protein [K05367; EC 2.4.99.28]
mrdA (Smlt4056): putative penicillin-binding protein [K05515; EC 3.4.16.4]
ftsI (Smlt0750): putative penicillin-binding protein 3 precursor [K03587; EC 3.4.16.4]
dacC (Smlt4050): putative penicillin-binding protein precursor [K07258; EC 3.4.16.4]
Smlt4233: putative family S11 unassigned peptidase [K07258; EC 3.4.16.4]
Smlt1259: putative peptidase [K07260; EC 3.4.17.14]

Compounds on the reference map, across all species:
UDP-N-acetyl-alpha-D-glucosamine; D-Alanine; trans,trans-Farnesyl diphosphate; UDP-N-acetylmuramoyl-L-alanyl-D-glutamate; D-Alanyl-D-alanine; UDP-N-acetylmuramate; UDP-N-acetylmuramoyl-L-alanine; di-trans,poly-cis-Undecaprenyl diphosphate; UDP-N-acetyl-3-(1-carboxyvinyl)-D-glucosamine; UDPMurNAc(oyl-L-Ala-D-gamma-Glu-L-Lys-D-Ala-D-Ala); MurAc(oyl-L-Ala-D-gamma-Glu-L-Lys-D-Ala-D-Ala)-diphospho-undecaprenol; UDP-N-acetylmuramoyl-L-alanyl-gamma-D-glutamyl-meso-2,6-diaminopimelate; UDP-N-acetylmuramoyl-L-alanyl-D-glutamyl-6-carboxy-L-lysyl-D-alanyl-D-alanine; UDP-N-acetylmuramoyl-L-alanyl-gamma-D-glutamyl-L-lysine; Undecaprenyl-diphospho-N-acetylmuramoyl-(N-acetylglucosamine)-L-alanyl-gamma-D-glutamyl-L-lysyl-D-alanyl-D-alanine; Undecaprenyl-diphospho-N-acetylmuramoyl-(N-acetylglucosamine)-L-alanyl-D-isoglutaminyl-L-lysyl-D-alanyl-D-alanine; Undecaprenyl-diphospho-N-acetylmuramoyl-(N-acetylglucosamine)-L-alanyl-D-isoglutaminyl-L-lysyl-(glycyl)5-D-alanyl-D-alanine; Crosslinked peptidoglycan; Undecaprenyl-diphospho-N-acetylmuramoyl-L-alanyl-D-glutamyl-meso-2,6-diaminopimeloyl-D-alanyl-D-alanine; Undecaprenyl-diphospho-N-acetylmuramoyl-(N-acetylglucosamine)-L-alanyl-D-glutamyl-meso-2,6-diaminopimeloyl-D-alanyl-D-alanine; Undecaprenyl-diphospho-N-acetylmuramoyl-(N-acetylglucosamine)-L-alanyl-D-isoglutaminyl-L-lysyl-(glycyl)-D-alanyl-D-alanine; Undecaprenyl-diphospho-N-acetylmuramoyl-(N-acetylglucosamine)-L-alanyl-D-isoglutaminyl-L-lysyl-(glycyl)3-D-alanyl-D-alanine; Undecaprenyl-diphospho-N-acetylmuramoyl-(N-acetylglucosamine)-L-alanyl-gamma-D-glutamyl-L-lysyl-(L-alanyl-L-alanyl)-D-alanyl-D-alanine; Undecaprenyl-diphospho-N-acetylmuramoyl-(N-acetylglucosamine)-L-alanyl-gamma-D-glutamyl-L-lysyl-(L-alanyl)-D-alanyl-D-alanine; di-trans,poly-cis-Undecaprenyl phosphate; di-trans,poly-cis-Undecaprenol; UDP-N-acetyl-alpha-D-muramoyl-L-alanyl-L-glutamate

Related pathways:
D-Amino acid metabolism; Amino sugar and nucleotide sugar metabolism; Terpenoid backbone biosynthesis
